L-isoleucine biosynthesis in Paludibacterium purpuratum

Class: Amino-acid biosynthesis. Proteins placed by automatic annotation (unreviewed entries).

Sub-pathway: 2-oxobutanoate from L-threonine
Step 1 of 1: threonine ammonia-lyase (EC 4.3.1.19). Genes: ilvA (DFP86_11747, A0A4V3DUC5)
  L-threonine = 2-oxobutanoate + NH4(+) [RHEA:22108]

Sub-pathway: L-isoleucine from 2-oxobutanoate
Step 1 of 4: acetolactate synthase (EC 2.2.1.6). Genes: DFP86_10468 (A0A4R7B751), DFP86_10469 (A0A4R7B793)
  2 pyruvate + H(+) = (2S)-2-acetolactate + CO2 [RHEA:25249]
Step 2 of 4: ketol-acid reductoisomerase (NADP(+)) (EC 1.1.1.86); ketol-acid reductoisomerase [NAD(P)(+)] (EC 1.1.1.383). Genes: ilvC (DFP86_10470, A0A4R7B9B9)
  (2R)-2,3-dihydroxy-3-methylbutanoate + NADP(+) = (2S)-2-acetolactate + NADPH + H(+) [RHEA:22068]
  (2R,3R)-2,3-dihydroxy-3-methylpentanoate + NADP(+) = (S)-2-ethyl-2-hydroxy-3-oxobutanoate + NADPH + H(+) [RHEA:13493]
Step 3 of 4: dihydroxy-acid dehydratase (EC 4.2.1.9). Genes: ilvD (DFP86_109154, A0A4V3DUW5)
  (2R,3R)-2,3-dihydroxy-3-methylpentanoate = (S)-3-methyl-2-oxopentanoate + H2O [RHEA:27694]
  (2R)-2,3-dihydroxy-3-methylbutanoate = 3-methyl-2-oxobutanoate + H2O [RHEA:24809]
Step 4 of 4: branched-chain-amino-acid transaminase (EC 2.6.1.42). Genes: ilvE (DFP86_102102, A0A4R7BAL4)
  L-leucine + 2-oxoglutarate = 4-methyl-2-oxopentanoate + L-glutamate [RHEA:18321]
  L-isoleucine + 2-oxoglutarate = (S)-3-methyl-2-oxopentanoate + L-glutamate [RHEA:24801]
  L-valine + 2-oxoglutarate = 3-methyl-2-oxobutanoate + L-glutamate [RHEA:24813]
